Photosynthesis > photophosphorylation > photosystem II > photosynthetic acclimation > acclimation factor activities > acclimation factor (APE)
Trifolium pratense, MapMan bin assignment (PLAZA 5.0)

Identifier: 1.1.1.5.5.2
Parent bin: Photosynthesis > photophosphorylation > photosystem II > photosynthetic acclimation > acclimation factor activities

Genes assigned to this bin (1):
- TPR.G32447
